Pathway: Bacterial secretion system - Paenibacillus yonginensis
KEGG pathway pyg03070
Organism: Paenibacillus yonginensis (Prokaryotes > Bacteria > Bacilli > Paenibacillus)
Genes are placed on KEGG's reference pathway by orthology. The organism may not use every step.
Class: Environmental Information Processing > Membrane transport

## Genes
AWM70_13360: hypothetical protein [K03072]
AWM70_13355: hypothetical protein [K03074]
AWM70_16685: preprotein translocase subunit SecE [K03073]
AWM70_18090: preprotein translocase subunit SecG [K03075]
AWM70_16510: preprotein translocase subunit SecY [K03076]
AWM70_13385: preprotein translocase subunit YajC [K03210]
AWM70_19105: hypothetical protein [K03217]
secA (AWM70_17085): preprotein translocase subunit SecA [K03070; EC 7.4.2.8]
AWM70_04705: signal recognition particle-docking protein FtsY [K03110]
AWM70_04720: signal recognition particle [K03106; EC 3.6.5.4]
AWM70_01290: DNA replication protein DnaD [K03116]
AWM70_01475: preprotein translocase subunit TatC [K03118]
